(R)-pantothenate biosynthesis in Nitrosomonas communis

Class: Cofactor biosynthesis. Proteins placed by automatic annotation (unreviewed entries).

Sub-pathway: (R)-pantoate from 3-methyl-2-oxobutanoate
Step 1 of 2: 3-methyl-2-oxobutanoate hydroxymethyltransferase (EC 2.1.2.11). Genes: panB (AAW31_08525, A0A0F7KF99), panB (SAMN05421863_100584, A0A1I4L055)
  (6R)-5,10-methylene-5,6,7,8-tetrahydrofolate + 3-methyl-2-oxobutanoate + H2O = 2-dehydropantoate + (6S)-5,6,7,8-tetrahydrofolate [RHEA:11824]
Step 2 of 2: 2-dehydropantoate 2-reductase (EC 1.1.1.169). Genes: AAW31_09330 (A0A0F7KFQ0), SAMN05421863_100192 (A0A1I4IWE6)
  (R)-pantoate + NADP(+) = 2-dehydropantoate + NADPH + H(+) [RHEA:16233]

Sub-pathway: (R)-pantothenate from (R)-pantoate and beta-alanine
Step 1 of 1: pantoate--beta-alanine ligase (AMP-forming) (EC 6.3.2.1). Genes: panC (AAW31_08520, A0A0F7KG62), panC (SAMN05421863_100583, A0A1I4KZG9)
  (R)-pantoate + beta-alanine + ATP = (R)-pantothenate + AMP + diphosphate + H(+) [RHEA:10912]
